Cholesterol metabolism in Grantiella picta

Class: Steroid metabolism. Proteins placed by automatic annotation (unreviewed entries).

Member: glucosylceramidase (EC 3.2.1.45); galactosylceramidase (EC 3.2.1.46). Genes: Gba_2 (GRAPIC_R06014, A0A7K6EK84)
  a beta-D-glucosyl-(1<->1')-N-acylsphing-4-enine + H2O = an N-acylsphing-4-enine + D-glucose [RHEA:13269]
  a beta-D-galactosyl-(1<->1')-N-acylsphing-4-enine + H2O = D-galactose + an N-acylsphing-4-enine [RHEA:14297]
  a beta-D-glucosyl-(1<->1')-N-acylsphing-4-enine + cholesterol = cholesteryl 3-beta-D-glucoside + an N-acylsphing-4-enine [RHEA:58264]
  1-(beta-D-galactosyl)-N-dodecanoylsphing-4-enine + cholesterol = cholesteryl 3-beta-D-galactoside + N-dodecanoylsphing-4-enine [RHEA:70255]
  cholesteryl 3-beta-D-glucoside + H2O = cholesterol + D-glucose [RHEA:11956]
  a beta-D-galactosyl-(1<->1')-N-acylsphing-4-enine + cholesterol = cholesteryl 3-beta-D-galactoside + an N-acylsphing-4-enine [RHEA:70235]
  beta-D-glucosyl-N-(9Z-octadecenoyl)-sphing-4E-enine + cholesterol = N-(9Z-octadecenoyl)-sphing-4-enine + cholesteryl 3-beta-D-glucoside [RHEA:58324]
  beta-D-glucosyl-N-octanoylsphing-4E-enine + cholesterol = N-octanoylsphing-4-enine + cholesteryl 3-beta-D-glucoside [RHEA:70303]
  beta-D-glucosyl-(1<->1')-N-(15Z-tetracosenoyl)-sphing-4-enine + cholesterol = N-(15Z-tetracosenoyl)-sphing-4-enine + cholesteryl 3-beta-D-glucoside [RHEA:70315]
  beta-D-glucosyl-N-dodecanoylsphing-4-enine + cholesterol = N-dodecanoylsphing-4-enine + cholesteryl 3-beta-D-glucoside [RHEA:70307]
  beta-D-xylosyl-(1<->1')-N-(9Z-octadecenoyl)-sphing-4-enine + cholesterol = cholesteryl 3-beta-D-xyloside + N-(9Z-octadecenoyl)-sphing-4-enine [RHEA:70251]
  beta-D-glucosyl-(1<->1)-N-octadecanoylsphing-4-enine + cholesterol = cholesteryl 3-beta-D-glucoside + N-octadecanoylsphing-4-enine [RHEA:70311]
  a beta-D-xylosyl-(1<->1')-N-acylsphing-4-enine + cholesterol = cholesteryl 3-beta-D-xyloside + an N-acylsphing-4-enine [RHEA:70239]
Member: glucosylceramidase (EC 3.2.1.45); galactosylceramidase (EC 3.2.1.46). Genes: Gba_0 (GRAPIC_R06009, A0A7K6ENQ1)
  a beta-D-glucosyl-(1<->1')-N-acylsphing-4-enine + H2O = an N-acylsphing-4-enine + D-glucose [RHEA:13269]
  a beta-D-glucosyl-(1<->1')-N-acylsphing-4-enine + cholesterol = cholesteryl 3-beta-D-glucoside + an N-acylsphing-4-enine [RHEA:58264]
  a beta-D-galactosyl-(1<->1')-N-acylsphing-4-enine + H2O = D-galactose + an N-acylsphing-4-enine [RHEA:14297]
  a beta-D-galactosyl-(1<->1')-N-acylsphing-4-enine + cholesterol = cholesteryl 3-beta-D-galactoside + an N-acylsphing-4-enine [RHEA:70235]
  beta-D-glucosyl-N-(9Z-octadecenoyl)-sphing-4E-enine + cholesterol = N-(9Z-octadecenoyl)-sphing-4-enine + cholesteryl 3-beta-D-glucoside [RHEA:58324]
  1-(beta-D-galactosyl)-N-dodecanoylsphing-4-enine + cholesterol = cholesteryl 3-beta-D-galactoside + N-dodecanoylsphing-4-enine [RHEA:70255]
  cholesteryl 3-beta-D-glucoside + H2O = cholesterol + D-glucose [RHEA:11956]
  beta-D-glucosyl-N-octanoylsphing-4E-enine + cholesterol = N-octanoylsphing-4-enine + cholesteryl 3-beta-D-glucoside [RHEA:70303]
  beta-D-glucosyl-(1<->1')-N-(15Z-tetracosenoyl)-sphing-4-enine + cholesterol = N-(15Z-tetracosenoyl)-sphing-4-enine + cholesteryl 3-beta-D-glucoside [RHEA:70315]
  beta-D-glucosyl-N-dodecanoylsphing-4-enine + cholesterol = N-dodecanoylsphing-4-enine + cholesteryl 3-beta-D-glucoside [RHEA:70307]
  beta-D-xylosyl-(1<->1')-N-(9Z-octadecenoyl)-sphing-4-enine + cholesterol = cholesteryl 3-beta-D-xyloside + N-(9Z-octadecenoyl)-sphing-4-enine [RHEA:70251]
  a beta-D-xylosyl-(1<->1')-N-acylsphing-4-enine + cholesterol = cholesteryl 3-beta-D-xyloside + an N-acylsphing-4-enine [RHEA:70239]
  beta-D-glucosyl-(1<->1)-N-octadecanoylsphing-4-enine + cholesterol = cholesteryl 3-beta-D-glucoside + N-octadecanoylsphing-4-enine [RHEA:70311]
Member: adrenodoxin-NADP(+) reductase (EC 1.18.1.6). Genes: Fdxr (GRAPIC_R07426, A0A7K6E6H8)
  2 reduced [adrenodoxin] + NADP(+) + H(+) = 2 oxidized [adrenodoxin] + NADPH [RHEA:42312]
Member: glucosylceramidase (EC 3.2.1.45); galactosylceramidase (EC 3.2.1.46). Genes: Gba_1 (GRAPIC_R06010, A0A7K6EL02)
  beta-D-glucosyl-N-(9Z-octadecenoyl)-sphing-4E-enine + cholesterol = N-(9Z-octadecenoyl)-sphing-4-enine + cholesteryl 3-beta-D-glucoside [RHEA:58324]
  a beta-D-glucosyl-(1<->1')-N-acylsphing-4-enine + cholesterol = cholesteryl 3-beta-D-glucoside + an N-acylsphing-4-enine [RHEA:58264]
  cholesteryl 3-beta-D-glucoside + H2O = cholesterol + D-glucose [RHEA:11956]
  a beta-D-glucosyl-(1<->1')-N-acylsphing-4-enine + H2O = an N-acylsphing-4-enine + D-glucose [RHEA:13269]
  a beta-D-galactosyl-(1<->1')-N-acylsphing-4-enine + cholesterol = cholesteryl 3-beta-D-galactoside + an N-acylsphing-4-enine [RHEA:70235]
  1-(beta-D-galactosyl)-N-dodecanoylsphing-4-enine + cholesterol = cholesteryl 3-beta-D-galactoside + N-dodecanoylsphing-4-enine [RHEA:70255]
  a beta-D-galactosyl-(1<->1')-N-acylsphing-4-enine + H2O = D-galactose + an N-acylsphing-4-enine [RHEA:14297]
  beta-D-glucosyl-N-octanoylsphing-4E-enine + cholesterol = N-octanoylsphing-4-enine + cholesteryl 3-beta-D-glucoside [RHEA:70303]
  beta-D-glucosyl-(1<->1')-N-(15Z-tetracosenoyl)-sphing-4-enine + cholesterol = N-(15Z-tetracosenoyl)-sphing-4-enine + cholesteryl 3-beta-D-glucoside [RHEA:70315]
  a beta-D-xylosyl-(1<->1')-N-acylsphing-4-enine + cholesterol = cholesteryl 3-beta-D-xyloside + an N-acylsphing-4-enine [RHEA:70239]
  beta-D-glucosyl-N-dodecanoylsphing-4-enine + cholesterol = N-dodecanoylsphing-4-enine + cholesteryl 3-beta-D-glucoside [RHEA:70307]
  beta-D-glucosyl-(1<->1)-N-octadecanoylsphing-4-enine + cholesterol = cholesteryl 3-beta-D-glucoside + N-octadecanoylsphing-4-enine [RHEA:70311]
  beta-D-xylosyl-(1<->1')-N-(9Z-octadecenoyl)-sphing-4-enine + cholesterol = cholesteryl 3-beta-D-xyloside + N-(9Z-octadecenoyl)-sphing-4-enine [RHEA:70251]
Member: glucosylceramidase (EC 3.2.1.45); galactosylceramidase (EC 3.2.1.46). Genes: Gba_3 (GRAPIC_R06015, A0A7K6EK73)
  beta-D-glucosyl-N-(9Z-octadecenoyl)-sphing-4E-enine + cholesterol = N-(9Z-octadecenoyl)-sphing-4-enine + cholesteryl 3-beta-D-glucoside [RHEA:58324]
  a beta-D-galactosyl-(1<->1')-N-acylsphing-4-enine + cholesterol = cholesteryl 3-beta-D-galactoside + an N-acylsphing-4-enine [RHEA:70235]
  a beta-D-glucosyl-(1<->1')-N-acylsphing-4-enine + cholesterol = cholesteryl 3-beta-D-glucoside + an N-acylsphing-4-enine [RHEA:58264]
  1-(beta-D-galactosyl)-N-dodecanoylsphing-4-enine + cholesterol = cholesteryl 3-beta-D-galactoside + N-dodecanoylsphing-4-enine [RHEA:70255]
  a beta-D-glucosyl-(1<->1')-N-acylsphing-4-enine + H2O = an N-acylsphing-4-enine + D-glucose [RHEA:13269]
  a beta-D-galactosyl-(1<->1')-N-acylsphing-4-enine + H2O = D-galactose + an N-acylsphing-4-enine [RHEA:14297]
  cholesteryl 3-beta-D-glucoside + H2O = cholesterol + D-glucose [RHEA:11956]
  beta-D-glucosyl-(1<->1)-N-octadecanoylsphing-4-enine + cholesterol = cholesteryl 3-beta-D-glucoside + N-octadecanoylsphing-4-enine [RHEA:70311]
  beta-D-xylosyl-(1<->1')-N-(9Z-octadecenoyl)-sphing-4-enine + cholesterol = cholesteryl 3-beta-D-xyloside + N-(9Z-octadecenoyl)-sphing-4-enine [RHEA:70251]
  a beta-D-xylosyl-(1<->1')-N-acylsphing-4-enine + cholesterol = cholesteryl 3-beta-D-xyloside + an N-acylsphing-4-enine [RHEA:70239]
  beta-D-glucosyl-N-octanoylsphing-4E-enine + cholesterol = N-octanoylsphing-4-enine + cholesteryl 3-beta-D-glucoside [RHEA:70303]
  beta-D-glucosyl-(1<->1')-N-(15Z-tetracosenoyl)-sphing-4-enine + cholesterol = N-(15Z-tetracosenoyl)-sphing-4-enine + cholesteryl 3-beta-D-glucoside [RHEA:70315]
  beta-D-glucosyl-N-dodecanoylsphing-4-enine + cholesterol = N-dodecanoylsphing-4-enine + cholesteryl 3-beta-D-glucoside [RHEA:70307]
Member: glucosylceramidase (EC 3.2.1.45); galactosylceramidase (EC 3.2.1.46). Genes: Gba_4 (GRAPIC_R06016, A0A7K6ELE2)
  a beta-D-galactosyl-(1<->1')-N-acylsphing-4-enine + cholesterol = cholesteryl 3-beta-D-galactoside + an N-acylsphing-4-enine [RHEA:70235]
  1-(beta-D-galactosyl)-N-dodecanoylsphing-4-enine + cholesterol = cholesteryl 3-beta-D-galactoside + N-dodecanoylsphing-4-enine [RHEA:70255]
  beta-D-glucosyl-N-(9Z-octadecenoyl)-sphing-4E-enine + cholesterol = N-(9Z-octadecenoyl)-sphing-4-enine + cholesteryl 3-beta-D-glucoside [RHEA:58324]
  a beta-D-glucosyl-(1<->1')-N-acylsphing-4-enine + H2O = an N-acylsphing-4-enine + D-glucose [RHEA:13269]
  a beta-D-galactosyl-(1<->1')-N-acylsphing-4-enine + H2O = D-galactose + an N-acylsphing-4-enine [RHEA:14297]
  cholesteryl 3-beta-D-glucoside + H2O = cholesterol + D-glucose [RHEA:11956]
  a beta-D-glucosyl-(1<->1')-N-acylsphing-4-enine + cholesterol = cholesteryl 3-beta-D-glucoside + an N-acylsphing-4-enine [RHEA:58264]
  a beta-D-xylosyl-(1<->1')-N-acylsphing-4-enine + cholesterol = cholesteryl 3-beta-D-xyloside + an N-acylsphing-4-enine [RHEA:70239]
  beta-D-xylosyl-(1<->1')-N-(9Z-octadecenoyl)-sphing-4-enine + cholesterol = cholesteryl 3-beta-D-xyloside + N-(9Z-octadecenoyl)-sphing-4-enine [RHEA:70251]
  beta-D-glucosyl-(1<->1)-N-octadecanoylsphing-4-enine + cholesterol = cholesteryl 3-beta-D-glucoside + N-octadecanoylsphing-4-enine [RHEA:70311]
  beta-D-glucosyl-N-octanoylsphing-4E-enine + cholesterol = N-octanoylsphing-4-enine + cholesteryl 3-beta-D-glucoside [RHEA:70303]
  beta-D-glucosyl-(1<->1')-N-(15Z-tetracosenoyl)-sphing-4-enine + cholesterol = N-(15Z-tetracosenoyl)-sphing-4-enine + cholesteryl 3-beta-D-glucoside [RHEA:70315]
  beta-D-glucosyl-N-dodecanoylsphing-4-enine + cholesterol = N-dodecanoylsphing-4-enine + cholesteryl 3-beta-D-glucoside [RHEA:70307]
Other members. Genes: Star (GRAPIC_R14289, A0A7K6EBH9)
